L-threonine biosynthesis in Sorangium cellulosum So ce56

Class: Amino-acid biosynthesis. Proteins placed by automatic annotation (unreviewed entries).

Sub-pathway: L-threonine from L-aspartate
Step 1 of 5: aspartate kinase (EC 2.7.2.4). Genes: lysC1 (sce2535, A9G6H5), sce9261 (A9GE28), lysC2 (sce6246, A9GH52)
  L-aspartate + ATP = 4-phospho-L-aspartate + ADP [RHEA:23776]
Step 3 of 5: homoserine dehydrogenase (EC 1.1.1.3). Genes: hom (sce4845, A9FFM9)
  L-homoserine + NADP(+) = L-aspartate 4-semialdehyde + NADPH + H(+) [RHEA:15761]
Step 4 of 5: homoserine kinase (EC 2.7.1.39). Genes: thrB (sce0389, A9GR62)
  L-homoserine + ATP = O-phospho-L-homoserine + ADP + H(+) [RHEA:13985]
